Beta-alanine biosynthesis in Amblyomma cajennense

Class: Amino-acid biosynthesis. Proteins placed by automatic annotation (unreviewed entries).

Other members. Genes: A0A023FKF5
